Pyridoxine 5'-phosphate biosynthesis in Methyloceanibacter stevinii

Class: Cofactor biosynthesis. Proteins placed by automatic annotation (unreviewed entries).

Sub-pathway: pyridoxine 5'-phosphate from D-erythrose 4-phosphate
Step 4 of 5: 4-hydroxythreonine-4-phosphate dehydrogenase (EC 1.1.1.262). Genes: pdxA (AUC70_06965, A0A1E3VLJ3)
  4-(phosphooxy)-L-threonine + NAD(+) = 3-amino-2-oxopropyl phosphate + CO2 + NADH [RHEA:32275]
Step 5 of 5: pyridoxine 5'-phosphate synthase (EC 2.6.99.2). Genes: pdxJ (AUC70_11205, A0A1E3VL08)
  3-amino-2-oxopropyl phosphate + 1-deoxy-D-xylulose 5-phosphate = pyridoxine 5'-phosphate + phosphate + 2 H2O + H(+) [RHEA:15265]
